NAD metabolism in Raoultella ornithinolytica 10 5246
Subsystem of AGORA2 Raoultella ornithinolytica 10 5246, a genome-scale metabolic model of Raoultella ornithinolytica 10 5246, version 2.01. It holds 18 reactions and 17 genes.

1. L-aspartate oxidase, EC 1.4.3.16
   L-aspartate + H2O + O2 => Hydrogen peroxide + Ammonium + Oxaloacetate  (cytosol)
   Genes: HMPREF9690_RS08025

2. L-aspartate oxidase, EC 1.4.3.16
   L-aspartate + Fumarate => H+ + Iminoaspartate + Succinate  (cytosol)

3. quinolinate synthase, EC 4.1.99.-
   Dihydroxyacetone phosphate + Iminoaspartate => 2 H2O + phosphate + quinolinate(2-)  (cytosol)
   Genes: 883121.3.1352.peg

4. Nicotinate-Nucleotide Diphosphorylase (Carboxylating), EC 2.4.2.19
   2 H+ + 5-Phospho-alpha-D-ribose 1-diphosphate + quinolinate(2-) => CO2 + Nicotinate D-ribonucleotide + Diphosphate  (cytosol)
   Genes: 883121.3.676.peg

5. Nicotinate-Nucleotide Adenylyltransferase, EC 2.7.7.1, 2.7.7.18
   ATP + H+ + Nicotinate D-ribonucleotide => Deamino-NAD+ + Diphosphate  (cytosol)
   Genes: 883121.3.1284_4.peg

6. NAD synthase (nh3), EC 6.3.1.5, 6.3.5.1
   ATP + Deamino-NAD+ + Ammonium => AMP + H+ + NAD+ + Diphosphate  (cytosol)
   Genes: 883121.3.1903.peg

7. Nicotinate-nucleotide dimethylbenzimidazole phosphoribosyltransferase, EC 2.4.2.21
   5,6-Dimethylbenzimidazole + Nicotinate D-ribonucleotide => N1-(5-Phospho-alpha-D-ribosyl)-5,6-dimethylbenzimidazole + H+ + Nicotinate  (cytosol)
   Genes: HMPREF9690_RS10505

8. NAPRTase, EC 2.4.2.11
   H+ + Nicotinate + 5-Phospho-alpha-D-ribose 1-diphosphate => Nicotinate D-ribonucleotide + Diphosphate  (cytosol)
   Genes: HMPREF9690_RS18210

9. Nicotinate D-Ribonucleotide Phosphohydrolase, EC 3.1.3.-, 3.1.3.5
   H2O + Nicotinate D-ribonucleotide => Nicotinate D-ribonucleoside + phosphate  (cytosol)
   Genes: HMPREF9690_RS20775

10. nucleotide phosphatase, EC 2.4.2.1
   H+ + Nicotinate + alpha-D-Ribose 1-phosphate <=> Nicotinate D-ribonucleoside + phosphate  (cytosol)
   Genes: HMPREF9690_RS16900 or HMPREF9690_RS23170

11. L-aspartate oxidase, EC 1.4.3.16
   L-aspartate + O2 => Hydrogen peroxide + H+ + Iminoaspartate  (cytosol)
   Genes: 883121.3.3708.peg

12. NAD Kinase, EC 2.7.1.23
   ATP + NAD+ => ADP + H+ + NADP+  (cytosol)
   Genes: HMPREF9690_RS07835

13. NAD kinase (dTTP), EC 2.7.1.23
   dTTP + NAD+ => dTDP + H+ + NADP+  (cytosol)
   Genes: HMPREF9690_RS07835

14. nicotinamide-nucleotide adenylyltransferase, EC 2.7.7.1, 2.7.7.18
   ATP + H+ + NMN => NAD+ + Diphosphate  (cytosol)
   Genes: HMPREF9690_RS23145

15. NMN phosphatase, EC 3.1.3.2
   ADP + H+ + NMN => ATP + N-Ribosylnicotinamide  (cytosol)
   Genes: HMPREF9690_RS23145

16. Purine-Nucleoside Phosphorylase, EC 2.4.2.-, 2.4.2.1
   phosphate + N-Ribosylnicotinamide <=> H+ + Nicotinamide + alpha-D-Ribose 1-phosphate  (cytosol)
   Genes: HMPREF9690_RS16900 or HMPREF9690_RS23170

17. nicotinamidase, EC 3.5.1.19
   H2O + Nicotinamide => Nicotinate + Ammonium  (cytosol)
   Genes: HMPREF9690_RS16800

18. NAD(P) transhydrogenase (B-specific), EC 1.6.1.1
   NAD+ + NADPH <=> NADH + NADP+  (cytosol)
   Genes: HMPREF9690_RS01540 or HMPREF9690_RS13830 or HMPREF9690_RS13835

Genes: HMPREF9690_RS08025, 883121.3.3708.peg, HMPREF9690_RS07835, 883121.3.1903.peg, HMPREF9690_RS18210, HMPREF9690_RS23145, HMPREF9690_RS16800, 883121.3.1284_4.peg, HMPREF9690_RS10505, 883121.3.676.peg, HMPREF9690_RS16900, HMPREF9690_RS23170, HMPREF9690_RS20775, 883121.3.1352.peg, HMPREF9690_RS01540, HMPREF9690_RS13830, HMPREF9690_RS13835